A KEGG organism pathway
Organism: Ahaetulla prasina (Asian vine snake) (Eukaryotes > Animals > Reptiles > Squamata)
Projected from a reference pathway through KEGG orthologs, so not all of it need apply to this organism.

[Interactions and regulation (reference wiring, genes placed by orthology)]
- HGS binds TSG101.
- PPIA/131195560 [PPIA] binds TNPO3.
- TNPO3 binds CPSF7/CPSF6.
- CPSF7/CPSF6 binds TNPO3.
- TNPO3 binds PPIA/131195560 [PPIA].
- RAN binds XPO1.
- AFF4 binds CDK9, CCNT1/CCNT2, ELL/ELL2 and MLLT1/MLLT3.
- CDK9 phosphorylates NELFA/NELFB/NELFCD and SUPT4H1/SUPT5H.

[Genes]
- FURIN (131184582): furin isoform X1 [K01349; EC 3.4.21.75]
- CDK9 (131186071): cyclin-dependent kinase 9 [K02211; EC 2.7.11.22, 2.7.11.23]
- 131195560: peptidyl-prolyl cis-trans isomerase A [K03767; EC 5.2.1.8]
- PPIA (131203986): peptidyl-prolyl cis-trans isomerase A [K03767; EC 5.2.1.8]
- 131196623: C-C chemokine receptor type 5-like [K04180]
- CXCR4 (131203520): C-X-C chemokine receptor type 4 isoform X1 [K04189]
- CREBBP (131185158): CREB-binding protein isoform X1 [K04498; EC 2.3.1.48]
- EP300 (131201820): histone acetyltransferase p300 [K04498; EC 2.3.1.48]
- KAT2A (131197712): histone acetyltransferase KAT2A isoform X1 [K06062; EC 2.3.1.48]
- KAT2B (131198758): histone acetyltransferase KAT2B isoform X1 [K06062; EC 2.3.1.48]
- 131192289: T-cell surface glycoprotein CD4-like [K06454]
- RAN (131185711): GTP-binding nuclear protein Ran [K07936]
- PIN1 (131190779): peptidyl-prolyl cis-trans isomerase NIMA-interacting 1 isoform X1 [K09578; EC 5.2.1.8]
- MAP1A (131184482): microtubule-associated protein 1A [K10429]
- MAP1S (131188406): microtubule-associated protein 1S isoform X1 [K10429]
- MAP1B (131191131): microtubule-associated protein 1B [K10429]
- SMARCB1 (131185634): SWI/SNF-related matrix-associated actin-dependent regulator of chromatin subfamily B member 1 isoform X1 [K11648]
- RGPD4 (131200209): E3 SUMO-protein ligase RanBP2 [K12172; EC 2.3.2.-]
- HGS (131190975): hepatocyte growth factor-regulated tyrosine kinase substrate [K12182]
- TSG101 (131185658): ESCRT-I complex subunit TSG101 [K12183]
- CHMP4B (131195659): charged multivesicular body protein 4A/B [K12194]
- CHMP4A (131196890): charged multivesicular body protein 4A/B [K12194]
- CHMP6 (131192416): charged multivesicular body protein 6 [K12195]
- VPS4A (131184366): vacuolar protein sorting-associated protein 4A [K12196]
- VPS4B (131195168): vacuolar protein sorting-associated protein 4B [K12196]
- PDCD6IP (131198977): programmed cell death 6-interacting protein [K12200]
- XPO1 (131189052): exportin-1 isoform X1 [K14290]
- NUP153 (131194586): nuclear pore complex protein Nup153 [K14296]
- CPSF7 (131184241): cleavage and polyadenylation specificity factor subunit 6/7 [K14398]
- CPSF6 (131201689): cleavage and polyadenylation specificity factor subunit 6/7 [K14398]
- MX1 (131199705): interferon-induced GTP-binding protein Mx [K14754]
- SUPT4H1 (131188887): transcription elongation factor SPT4 [K15171]
- SUPT5H (131204611): transcription elongation factor SPT5 [K15172]
- NELFA (131199243): negative elongation factor A [K15179]
- NELFB (131185976): negative elongation factor B [K15180]
- NELFCD (131194130): negative elongation factor C/D [K15181]
- ELL (131188201): RNA polymerase II elongation factor ELL isoform X1 [K15183]
- ELL2 (131190765): RNA polymerase II elongation factor ELL2 isoform X1 [K15183]
- AFF4 (131189970): AF4/FMR2 family member 4 [K15185]
- MLLT1 (131188449): protein ENL isoform X1 [K15187]
- MLLT3 (131192350): protein AF-9 isoform X1 [K15187]
- CCNT1 (131193629): cyclin T [K15188]
- CCNT2 (131203648): cyclin T [K15188]
- TNPO3 (131201846): transportin-3 [K15436]
- 131190981: protein bicaudal D [K18739]
- BICD2 (131193085): protein bicaudal D [K18739]
- BICD1 (131202503): protein bicaudal D [K18739]
- SAMHD1 (131195457): deoxynucleoside triphosphate triphosphohydrolase SAMHD1 [K22544; EC 3.1.5.-]
- PSIP1 (131192359): PC4 and SFRS1-interacting protein [K25057]
- SERINC5 (131191347): serine incorporator 5 [K25655]
- SERINC3 (131194760): serine incorporator 3 [K25661]
- FEZ1 (131203791): fasciculation and elongation protein zeta-1 [K25663]
- MDFIC (131202053): MyoD family inhibitor domain-containing protein [K27688]

Name of this pathway: Viral life cycle - HIV-1 - Ahaetulla prasina (Asian vine snake)
KEGG pathway apri03250
Class: Genetic Information Processing > Information processing in viruses
